Pyridoxine 5'-phosphate biosynthesis in Neptunomonas concharum

Class: Cofactor biosynthesis. Proteins placed by automatic annotation (unreviewed entries).

Sub-pathway: pyridoxine 5'-phosphate from D-erythrose 4-phosphate
Step 2 of 5: 4-phosphoerythronate dehydrogenase (EC 1.1.1.290). Genes: pdxB (F0U83_10875, A0A5P1RHC8)
  4-phospho-D-erythronate + NAD(+) = (R)-3-hydroxy-2-oxo-4-phosphooxybutanoate + NADH + H(+) [RHEA:18829]
Step 3 of 5: phosphoserine transaminase (EC 2.6.1.52). Genes: serC (F0U83_04170, A0A5P1R9K8)
  4-(phosphooxy)-L-threonine + 2-oxoglutarate = (R)-3-hydroxy-2-oxo-4-phosphooxybutanoate + L-glutamate [RHEA:16573]
  O-phospho-L-serine + 2-oxoglutarate = 3-phosphooxypyruvate + L-glutamate [RHEA:14329]
Step 4 of 5: 4-hydroxythreonine-4-phosphate dehydrogenase (EC 1.1.1.262). Genes: pdxA (F0U83_03795, A0A5P1R9C8)
  4-(phosphooxy)-L-threonine + NAD(+) = 3-amino-2-oxopropyl phosphate + CO2 + NADH [RHEA:32275]
Step 5 of 5: pyridoxine 5'-phosphate synthase (EC 2.6.99.2). Genes: pdxJ (F0U83_13405, A0A5P1RDF9)
  3-amino-2-oxopropyl phosphate + 1-deoxy-D-xylulose 5-phosphate = pyridoxine 5'-phosphate + phosphate + 2 H2O + H(+) [RHEA:15265]
